UDP-alpha-D-xylose biosynthesis in Rhodospirillum centenum SW

Class: Nucleotide-sugar biosynthesis. Proteins placed by automatic annotation (unreviewed entries).

Other members. Genes: RC1_3802 (B6IXX1), rfbB (RC1_4028, B6IYJ5)
